Organism: Facklamia miroungae. Proteins placed by automatic annotation (unreviewed entries).

Sub-pathway: D-alanine from L-alanine
Step 1 of 1: alanine racemase (EC 5.1.1.1). Genes: SAMN05421791_103270 (A0A1G7S467)
  L-alanine = D-alanine [RHEA:20249]

Pathway: D-alanine biosynthesis (amino-acid biosynthesis) in Facklamia miroungae.
